Organism: Chionis minor. Proteins placed by automatic annotation (unreviewed entries).

Member: palmitoyl-CoA hydrolase (EC 3.1.2.2). Genes: Acot11 (CHIMIN_R01316, A0A7K7FED7)
  hexadecanoyl-CoA + H2O = hexadecanoate + CoA + H(+) [RHEA:16645]
  tetradecanoyl-CoA + H2O = tetradecanoate + CoA + H(+) [RHEA:40119]
  dodecanoyl-CoA + H2O = dodecanoate + CoA + H(+) [RHEA:30135]
  butanoyl-CoA + H2O = butanoate + CoA + H(+) [RHEA:40111]
Other members. Genes: Tmem189 (CHIMIN_R00518, A0A7K7FA58)

Pathway: fatty acid metabolism (lipid metabolism) in Chionis minor.
